IMP biosynthesis via de novo pathway in Tepidanaerobacter acetatoxydans Re1

Class: Purine metabolism. Proteins placed by automatic annotation (unreviewed entries).

Sub-pathway: IMP from 5-formamido-1-(5-phospho-D-ribosyl)imidazole-4-carboxamide
Step 1 of 1: IMP cyclohydrolase (EC 3.5.4.10); phosphoribosylaminoimidazolecarboxamide formyltransferase (EC 2.1.2.3). Genes: purH (TEPIRE1_1179, F4LSF9)
  IMP + H2O = 5-formamido-1-(5-phospho-D-ribosyl)imidazole-4-carboxamide [RHEA:18445]
  (6R)-10-formyltetrahydrofolate + 5-amino-1-(5-phospho-beta-D-ribosyl)imidazole-4-carboxamide = 5-formamido-1-(5-phospho-D-ribosyl)imidazole-4-carboxamide + (6S)-5,6,7,8-tetrahydrofolate [RHEA:22192]

Sub-pathway: N(1)-(5-phospho-D-ribosyl)glycinamide from 5-phospho-alpha-D-ribose 1-diphosphate
Step 1 of 2: amidophosphoribosyltransferase (EC 2.4.2.14). Genes: purF (TEPIRE1_1176, F4LSF6)
  5-phospho-beta-D-ribosylamine + L-glutamate + diphosphate = 5-phospho-alpha-D-ribose 1-diphosphate + L-glutamine + H2O [RHEA:14905]
Step 2 of 2: phosphoribosylamine--glycine ligase (EC 6.3.4.13). Genes: purD (TEPIRE1_1180, F4LSG0)
  5-phospho-beta-D-ribosylamine + glycine + ATP = N(1)-(5-phospho-beta-D-ribosyl)glycinamide + ADP + phosphate + H(+) [RHEA:17453]

Sub-pathway: N(2)-formyl-N(1)-(5-phospho-D-ribosyl)glycinamide from N(1)-(5-phospho-D-ribosyl)glycinamide (10-formyl THF route)
Step 1 of 1: phosphoribosylglycinamide formyltransferase 1 (EC 2.1.2.2). Genes: purN (TEPIRE1_1178, F4LSF8)
  N(1)-(5-phospho-beta-D-ribosyl)glycinamide + (6R)-10-formyltetrahydrofolate = N(2)-formyl-N(1)-(5-phospho-beta-D-ribosyl)glycinamide + (6S)-5,6,7,8-tetrahydrofolate + H(+) [RHEA:15053]

Sub-pathway: 5-amino-1-(5-phospho-D-ribosyl)imidazole from N(2)-formyl-N(1)-(5-phospho-D-ribosyl)glycinamide
Step 1 of 2: phosphoribosylformylglycinamidine synthase (EC 6.3.5.3). Genes: purS (TEPIRE1_1173, F4LSF3), purL (TEPIRE1_1175, F4LSF5)
  N(2)-formyl-N(1)-(5-phospho-beta-D-ribosyl)glycinamide + L-glutamine + ATP + H2O = 2-formamido-N(1)-(5-O-phospho-beta-D-ribosyl)acetamidine + L-glutamate + ADP + phosphate + H(+) [RHEA:17129]
Step 1 of 2: phosphoribosylformylglycinamidine synthase (EC 6.3.5.3); glutaminase (EC 3.5.1.2). Genes: purQ (TEPIRE1_1174, F4LSF4)
  N(2)-formyl-N(1)-(5-phospho-beta-D-ribosyl)glycinamide + L-glutamine + ATP + H2O = 2-formamido-N(1)-(5-O-phospho-beta-D-ribosyl)acetamidine + L-glutamate + ADP + phosphate + H(+) [RHEA:17129]
  L-glutamine + H2O = L-glutamate + NH4(+) [RHEA:15889]
Step 2 of 2: phosphoribosylformylglycinamidine cyclo-ligase (EC 6.3.3.1). Genes: purM (TEPIRE1_1177, U4QCH3)
  2-formamido-N(1)-(5-O-phospho-beta-D-ribosyl)acetamidine + ATP = 5-amino-1-(5-phospho-beta-D-ribosyl)imidazole + ADP + phosphate + H(+) [RHEA:23032]

Sub-pathway: 5-amino-1-(5-phospho-D-ribosyl)imidazole-4-carboxylate from 5-amino-1-(5-phospho-D-ribosyl)imidazole (N5-CAIR route)
Step 1 of 2: 5-(carboxyamino)imidazole ribonucleotide synthase (EC 6.3.4.18). Genes: purK (TEPIRE1_0419, F4LU53)
  5-amino-1-(5-phospho-beta-D-ribosyl)imidazole + hydrogencarbonate + ATP = 5-carboxyamino-1-(5-phospho-D-ribosyl)imidazole + ADP + phosphate + 2 H(+) [RHEA:19317]
Step 2 of 2: 5-(carboxyamino)imidazole ribonucleotide mutase (EC 5.4.99.18). Genes: purE (TEPIRE1_0418, F4LU52)
  5-carboxyamino-1-(5-phospho-D-ribosyl)imidazole + H(+) = 5-amino-1-(5-phospho-D-ribosyl)imidazole-4-carboxylate [RHEA:13193]

Sub-pathway: 5-amino-1-(5-phospho-D-ribosyl)imidazole-4-carboxamide from 5-amino-1-(5-phospho-D-ribosyl)imidazole-4-carboxylate
Step 1 of 2: phosphoribosylaminoimidazolesuccinocarboxamide synthase (EC 6.3.2.6). Genes: purC (TEPIRE1_0244, F4LSX5)
  5-amino-1-(5-phospho-D-ribosyl)imidazole-4-carboxylate + L-aspartate + ATP = (2S)-2-[5-amino-1-(5-phospho-beta-D-ribosyl)imidazole-4-carboxamido]succinate + ADP + phosphate + 2 H(+) [RHEA:22628]
